MapMan bin: RNA biosynthesis > DNA-dependent RNA polymerase (Pol) complexes > Pol IV catalytic components > subunit 2
Species: Phyllostachys edulis
Database: MapMan bin assignment (PLAZA 5.0)
Identifier: 15.1.4.2
Parent bin: RNA biosynthesis > DNA-dependent RNA polymerase (Pol) complexes > Pol IV catalytic components

Genes assigned to this bin (3):
- PH02Gene31621
- PH02Gene33744
- PH02Gene36582
